Glycolysis in Lautropia mirabilis NCTC12852

Genome GCF_900637555.1 (Betaproteobacteria); 11 of 18 orthologous groups present.

- Glk, Glucokinase (COG0837; EC 2.7.1.2): EL249_RS02975 (WP_005674435.1, 330 aa)
  D-glucose + ATP = D-glucose 6-phosphate + ADP + H(+)
- Pgi, Glucose-6-phosphate isomerase (COG0166; EC 5.3.1.9): EL249_RS06315 (WP_050781880.1, 539 aa)
  alpha-D-glucose 6-phosphate = beta-D-fructose 6-phosphate
- PfkA, 6-phosphofructokinase, ATP- or PPi-dependent (COG0205; EC 2.7.1.11;EC 2.7.1.90): EL249_RS07445 (WP_005673366.1, 357 aa)
  beta-D-fructose 6-phosphate + ATP = beta-D-fructose 1,6-bisphosphate + ADP + H(+); beta-D-fructose 6-phosphate + diphosphate = beta-D-fructose 1,6-bisphosphate + phosphate + H(+)
- RbsK, 6-phosphofructokinase, ribokinase family (COG0524; EC 2.7.1.11): EL249_RS04685 (WP_005674035.1, 315 aa), EL249_RS10290 (WP_005672585.1, 297 aa)
  beta-D-fructose 6-phosphate + ATP = beta-D-fructose 1,6-bisphosphate + ADP + H(+)
- Fba1, Fructose bisphosphate aldolase, class I (COG3588; EC 4.1.2.13): EL249_RS11860 (WP_005672048.1, 295 aa)
  beta-D-fructose 1,6-bisphosphate = D-glyceraldehyde 3-phosphate + dihydroxyacetone phosphate
- TpiA, Triosephosphate isomerase (COG0149; EC 5.3.1.1): EL249_RS10710 (WP_005672463.1, 264 aa)
  D-glyceraldehyde 3-phosphate = dihydroxyacetone phosphate
- GapA, Glyceraldehyde-3-phosphate dehydrogenase (COG0057; EC 1.2.1.12): EL249_RS11965 (WP_005672011.1, 337 aa)
  D-glyceraldehyde 3-phosphate + phosphate + NAD(+) = (2R)-3-phospho-glyceroyl phosphate + NADH + H(+)
- Pgk, 3-phosphoglycerate kinase (COG0126; EC 2.7.2.3): EL249_RS11960 (WP_040530428.1, 393 aa)
  (2R)-3-phosphoglycerate + ATP = (2R)-3-phospho-glyceroyl phosphate + ADP
- GpmA, Phosphoglycerate mutase, BPG-dependent (COG0588; EC 5.4.2.11): EL249_RS01415 (WP_005674822.1, 253 aa)
  (2R)-2-phosphoglycerate = (2R)-3-phosphoglycerate
- Eno, Enolase (COG0148; EC 4.2.1.11): EL249_RS07725 (WP_005673299.1, 429 aa)
  (2R)-2-phosphoglycerate = phosphoenolpyruvate + H2O
- PykF, Pyruvate kinase (COG0469; EC 2.7.1.40): EL249_RS11865 (WP_040530441.1, 476 aa)
  pyruvate + ATP = phosphoenolpyruvate + ADP + H(+)
Not found in this genome: Hxk (COG5026), OxdD (COG2140), Pfk2 (COG4809), Fba (COG0191), FbaB (COG1830), GpmI (COG0696), ApgM (COG3635)
